Glycerol degradation via glycerol kinase pathway in Rhizobium oryziradicis

Class: Polyol metabolism. Proteins placed by automatic annotation (unreviewed entries).

Sub-pathway: sn-glycerol 3-phosphate from glycerol
Step 1 of 1: glycerol kinase (EC 2.7.1.30). Genes: glpK (BJF95_07015, A0A1Q8ZQU0)
  glycerol + ATP = sn-glycerol 3-phosphate + ADP + H(+) [RHEA:21644]
